Fatty acid beta-oxidation in Paenibacillus tianmuensis

Class: Lipid metabolism. Proteins placed by automatic annotation (unreviewed entries).

Member: 3-hydroxyacyl-CoA dehydrogenase (EC 1.1.1.35). Genes: SAMN04487970_100487 (A0A1G4PVD6)
  a (3S)-3-hydroxyacyl-CoA + NAD(+) = a 3-oxoacyl-CoA + NADH + H(+) [RHEA:22432]
